Organism: Fragaria vesca
Source: MapMan bin assignment (PLAZA 5.0)

Genes assigned to this bin (1):
- FvH4_5g14770

MapMan bin: Photosynthesis > photophosphorylation > photosystem I > LHC-I complex > component LHCa4
Identifier: 1.1.4.1.4
Parent bin: Photosynthesis > photophosphorylation > photosystem I > LHC-I complex
